Organism: Lactuca sativa
Source: MapMan bin assignment (PLAZA 5.0)

Genes assigned to this bin (2):
- Lsat_1_v5_gn_1_85441
- Lsat_1_v5_gn_9_38740

MapMan bin: RNA biosynthesis > DNA-dependent RNA polymerase (Pol) complexes > Pol I-V shared regulatory components > subunit 8
Identifier: 15.1.6.6
Parent bin: RNA biosynthesis > DNA-dependent RNA polymerase (Pol) complexes > Pol I-V shared regulatory components
